A KEGG organism pathway
Organism: Pseudorhizobium banfieldiae (Prokaryotes > Bacteria > Alphaproteobacteria > Pseudorhizobium)
Derived from the reference map by orthology, which does not show that the pathway is active here.

Reactions
5-Oxopentanoate <=> Glutarate. 5-Oxopentanoate + NAD+ + H2O <=> Glutarate + NADH + H+ (R02401, EC 1.2.1.20). Catalysed by succinate-semialdehyde dehydrogenase / glutarate-semialdehyde dehydrogenase: gabD (NT26_0342), gabD (NT26_2237), gabD (NT26_2879), araE (NT26_p10258), gabD (NT26_p10280).
Glutarate => Glutaryl-CoA. Glutarate + Succinyl-CoA <=> Glutaryl-CoA + Succinate (R13035, EC 2.8.3.-). Catalysed by glutaryl-CoA transferase: NT26_2179.
Glutaryl-CoA => Crotonoyl-CoA. Glutaryl-CoA + Electron-transferring flavoprotein <=> Crotonoyl-CoA + Reduced electron-transferring flavoprotein + CO2 (R02488, EC 1.3.8.6). Catalysed by glutaryl-CoA dehydrogenase: gcdH (NT26_2878).
Crotonoyl-CoA => (S)-3-Hydroxybutanoyl-CoA. (S)-3-Hydroxybutanoyl-CoA <=> Crotonoyl-CoA + H2O (R03026, EC 4.2.1.17). Catalysed by enoyl-CoA hydratase: fadB (NT26_4301); 3-hydroxyacyl-CoA dehydrogenase / enoyl-CoA hydratase / 3-hydroxybutyryl-CoA epimerase: NT26_0121.
(S)-3-Hydroxybutanoyl-CoA <=> Acetoacetyl-CoA. (S)-3-Hydroxybutanoyl-CoA + NAD+ <=> Acetoacetyl-CoA + NADH + H+ (R01975, EC 1.1.1.35). Catalysed by 3-hydroxyacyl-CoA dehydrogenase / enoyl-CoA hydratase / 3-hydroxybutyryl-CoA epimerase: NT26_0121.
Acetoacetyl-CoA => Acetyl-CoA. 2 Acetyl-CoA <=> CoA + Acetoacetyl-CoA (R00238, EC 2.3.1.9). Catalysed by acetyl-CoA C-acetyltransferase: NT26_0120, phbA (NT26_3604), NT26_3632.
D-Lysine <=> 6-Amino-2-oxohexanoate (R13034). Catalysed by D-lysine oxidase: dadA (NT26_0297).
Delta1-Piperideine-2-carboxylate => L-Pipecolate. L-Pipecolate + NADP+ <=> Delta1-Piperideine-2-carboxylate + NADPH + H+ (R02203, EC 1.5.1.21). Catalysed by delta1-piperideine-2-carboxylate reductase: NT26_0738.
L-Pipecolate => (S)-2,3,4,5-Tetrahydropyridine-2-carboxylate. (S)-2,3,4,5-Tetrahydropyridine-2-carboxylate <=> L-Pipecolate (R08414). Catalysed by L-pipecolate oxidase: NT26_3110.
L-2-Aminoadipate 6-semialdehyde <=> L-2-Aminoadipate (R13037). Catalysed by L-aminoadipate-semialdehyde dehydrogenase: NT26_3111.
[Dihydrolipoyllysine-residue succinyltransferase] S-glutaryldihydrolipoyllysine => Glutaryl-CoA. Glutaryl-CoA + Enzyme N6-(dihydrolipoyl)lysine <=> CoA + [Dihydrolipoyllysine-residue succinyltransferase] S-glutaryldihydrolipoyllysine (R02571, EC 2.3.1.61). Catalysed by 2-oxoglutarate dehydrogenase E2 component (dihydrolipoamide succinyltransferase): sucB (NT26_3488).
Enzyme N6-(dihydrolipoyl)lysine => Enzyme N6-(lipoyl)lysine. Enzyme N6-(dihydrolipoyl)lysine + NAD+ <=> Enzyme N6-(lipoyl)lysine + NADH + H+ (R07618, EC 1.8.1.4). Catalysed by dihydrolipoyl dehydrogenase: lpD (NT26_1623), lpdV (NT26_2591), lpd (NT26_3485).
L-Lysine <=> (3S)-3,6-Diaminohexanoate (R00461, EC 5.4.3.2). Catalysed by lysine 2,3-aminomutase: NT26_3104.
D-Lysine <=> 6-Amino-2-oxohexanoate. D-Lysine + 2-Oxo acid <=> 6-Amino-2-oxohexanoate + D-Amino acid (R02851, EC 2.6.1.21). Catalysed by D-alanine transaminase: dat (NT26_1636).
4-Trimethylammoniobutanal => 4-Trimethylammoniobutanoate. 4-Trimethylammoniobutanal + NAD+ + H2O <=> 4-Trimethylammoniobutanoate + NADH + H+ (R03283, EC 1.2.1.3). Catalysed by aldehyde dehydrogenase (NAD+): alkH (NT26_1664), betB (NT26_2456), NT26_2571.

The pathway described above: Lysine degradation - Pseudorhizobium banfieldiae
KEGG pathway rht00310
Class: Metabolism > Amino acid metabolism
